# Longevity regulating pathway - multiple species - Aedes aegypti (yellow fever mosquito)
KEGG pathway aag04213
Organism: Aedes aegypti (yellow fever mosquito) (Eukaryotes > Animals > Insects > Diptera)
Derived from the reference map by orthology, which does not show that the pathway is active here.
Class: Organismal Systems > Aging

Aging is a complex process of accumulation of molecular, cellular, and organ damage, leading to loss of function and increased vulnerability to disease and death. Despite the complexity of aging, recent work has shown that dietary restriction (DR) and genetic down-regulation of nutrient-sensing pathways, namely IIS (insulin/insulin-like growth factor signalling) and TOR (target-of- rapamycin) can substantially increase healthy life span of laboratory model organisms. These nutrient signaling pathways are conserved in various organisms. In worms, flies, and mammals, DR reduces signalling through IIS/TOR pathways, deactivating the PI3K/Akt/TOR intracellular signalling cascade and consequently activating the antiaging FOXO family transcription factor(s). In yeast, the effects of DR on life- span extension are associated with reduced activities of the TOR/Sch9 and Ras/PKA pathways and require the serine-threonine kinase Rim15 and transcription factors Gis1 and Msn2/4. These transcription factors (FOXO, DAF-16, Gis1, and Msn2/4) transactivate genes involved in resistance to oxidative stress, energy metabolism, DNA damage repair, glucose metabolism, autophagy and protection of proteins by chaperones.

Interactions and regulation (reference wiring, genes placed by orthology):
- Key: -> activation, -| inhibition, => induced expression, =| repressed expression, --- binding, -+- dissociation, ..> indirect effect, -/- lost interaction, ... state change.
- chico -> Pi3K92E/Pi3K21B
- Pi3K92E/Pi3K21B -> Phosphatidylinositol-3,4,5-trisphosphate
- Phosphatidylinositol-3,4,5-trisphosphate -> Akt
- Akt -> rut group (rut, Adcy2, Ac3, Adcy8, Ac13E)
- Akt -| foxo (phosphorylation)
- Akt -> Tor/raptor/5568448 [RAPTOR] (phosphorylation)
- Akt -> AMPKalpha/alc (indirect effect)
- rut group -> 3',5'-Cyclic AMP
- 3',5'-Cyclic AMP -> Pka-C1/5573184 [PKA]
- Pka-C1/5573184 [PKA] -| foxo (phosphorylation)
- foxo => Sod2/110681315 [SOD2]/5566003 [SOD2]; 5577893 [katE]; Atg5
- AMPKalpha/alc -| Tor/raptor/5568448 [RAPTOR]
- Tor/raptor/5568448 [RAPTOR] -> S6k (phosphorylation)
- Ras85D -> Pi3K92E/Pi3K21B
- foxo => Sod2 group (Sod2, 110681315 [SOD2], 5566003 [SOD2], 110675354 [SOD1], 5563734 [SOD1], 5567695 [SOD1], 5573744 [SOD1], 5573745 [SOD1]); Hsc70-2 group (Hsc70-2, l(2)efl, 110674148 [HSPA1_6_8], 110674150 [HSPA1_6_8], 110674151 [HSPA1_6_8], 110674152 [HSPA1_6_8], 110674153 [HSPA1_6_8], 110676139 [HSPA1_6_8], 110678734 [HSPA1_6_8], 110681562 [HSPA1_6_8], 110676042 [CRYAB], 5573684 [CRYAB], 5573687 [CRYAB], 5573688 [CRYAB], 5577704 [CRYAB], 5577707 [CRYAB], 5577709 [CRYAB], 5577710 [CRYAB], 5577711 [CRYAB], 5577712 [CRYAB], 5577713 [CRYAB], 5577714 [CRYAB], 5577715 [CRYAB], 5577716 [CRYAB])
- Tor/raptor/5568448 [RAPTOR] -| Thor
- Thor => Sod2 group; Hsc70-2 group
- chico -> Pi3K92E
- Pi3K92E -> Phosphatidylinositol-3,4,5-trisphosphate
- S6k -| 5577394 [FOXA2]/5577396 [FOXA2]
- 5577394 [FOXA2]/5577396 [FOXA2] => Sod2/110681315 [SOD2]/5566003 [SOD2]; 5577893 [katE]
- Ras85D -> ACXD
- ACXD -> 3',5'-Cyclic AMP

Genes:
- 110679401: uncharacterized protein LOC110679401 [K04526]
- 5567483: LIRP [K04526]
- 5567485: probable insulin-like peptide 2 isoform X1 [K04526]
- 5567486: uncharacterized protein LOC5567486 [K04526]
- chico (5569675): insulin receptor substrate 2 isoform X1 [K16172]
- Ras85D (5575808): GTPase HRas [K07827]
- Pi3K92E (5576468): phosphatidylinositol 4,5-bisphosphate 3-kinase catalytic subunit beta isoform [K00922; EC 2.7.1.153]
- Pi3K21B (5578257): uncharacterized protein LOC5578257 isoform X1 [K02649]
- Akt (5571066): RAC serine/threonine-protein kinase [K04456; EC 2.7.11.1]
- rut (5571379): Ca(2+)/calmodulin-responsive adenylate cyclase isoform X1 [K08041; EC 4.6.1.1]
- Adcy2 (5571159): adenylate cyclase type 2 isoform X1 [K08042; EC 4.6.1.1]
- Ac3 (5571858): adenylate cyclase type 3 [K08043; EC 4.6.1.1]
- Adcy8 (5563558): adenylate cyclase type 8 [K08048; EC 4.6.1.1]
- Ac13E (23687681): adenylate cyclase type 9 isoform X1 [K08049; EC 4.6.1.1]
- Pka-C1 (5569015): cAMP-dependent protein kinase catalytic subunit [K04345; EC 2.7.11.11]
- 5573184: cAMP-dependent protein kinase catalytic subunit beta [K04345; EC 2.7.11.11]
- foxo (5576867): forkhead box protein O isoform X1 [K09408]
- 110681315: superoxide dismutase [Mn], mitochondrial-like [K04564; EC 1.15.1.1]
- Sod2 (5565487): superoxide dismutase [Mn], mitochondrial [K04564; EC 1.15.1.1]
- 5566003: superoxide dismutase [Mn], mitochondrial [K04564; EC 1.15.1.1]
- 5577893: catalase isoform X1 [K03781; EC 1.11.1.6]
- Atg5 (5574184): autophagy protein 5 [K08339]
- AMPKalpha (5568845): 5'-AMP-activated protein kinase catalytic subunit alpha-2 [K07198; EC 2.7.11.31]
- alc (5573949): 5'-AMP-activated protein kinase subunit beta-1 [K07199]
- Tor (5565894): target of rapamycin [K07203; EC 2.7.11.1]
- 5568448: target of rapamycin complex 1 subunit mip1 [K07204]
- raptor (5569506): regulatory-associated protein of mTOR [K07204]
- S6k (5566289): ribosomal protein S6 kinase beta-2 isoform X1 [K04688; EC 2.7.11.1]
- Ilp7 (5580310): probable insulin-like peptide 7 [K19805]
- 110675354: superoxide dismutase [Cu-Zn]-like [K04565; EC 1.15.1.1]
- 5563734: superoxide dismutase [Cu-Zn] [K04565; EC 1.15.1.1]
- 5567695: superoxide dismutase [Cu-Zn], chloroplastic [K04565; EC 1.15.1.1]
- 5573744: superoxide dismutase [Cu-Zn] [K04565; EC 1.15.1.1]
- 5573745: superoxide dismutase [Cu-Zn] [K04565; EC 1.15.1.1]
- Thor (5572651): eukaryotic translation initiation factor 4E-binding protein 1 [K18644]
- 110674148: heat shock protein 70 A1 [K03283]
- 110674150: heat shock protein 70 A1-like [K03283]
- 110674151: heat shock protein 70 A1-like [K03283]
- 110674152: heat shock protein 70 A1-like [K03283]
- 110674153: heat shock protein 70 A1-like [K03283]
- 110676139: heat shock 70 kDa protein cognate 4-like [K03283]
- 110678734: heat shock 70 kDa protein cognate 4 [K03283]
- Hsc70-2 (110679299): heat shock 70 kDa protein cognate 2 [K03283]
- 110681562: heat shock protein 70 A1-like [K03283]
- 110676042: protein lethal(2)essential for life-like [K09542]
- 5573684: protein lethal(2)essential for life [K09542]
- 5573687: protein lethal(2)essential for life [K09542]
- 5573688: protein lethal(2)essential for life [K09542]
- 5577704: protein lethal(2)essential for life [K09542]
- 5577707: protein lethal(2)essential for life [K09542]
- 5577709: protein lethal(2)essential for life [K09542]
- 5577710: protein lethal(2)essential for life [K09542]
- 5577711: protein lethal(2)essential for life [K09542]
- 5577712: protein lethal(2)essential for life [K09542]
- 5577713: protein lethal(2)essential for life [K09542]
- 5577714: protein lethal(2)essential for life [K09542]
- 5577715: protein lethal(2)essential for life [K09542]
- 5577716: protein lethal(2)essential for life [K09542]
- l(2)efl (5577717): protein lethal(2)essential for life [K09542]
- HDAC1 (5565108): histone deacetylase Rpd3 [K06067; EC 3.5.1.98]
- 5577394: protein fork head [K08035]
- 5577396: protein fork head [K08035]
- ACXD (5566122): adenylate cyclase type 2 isoform X1 [K01768; EC 4.6.1.1]
